Organism: Petunia axillaris
Source: MapMan bin assignment (PLAZA 5.0)

Genes assigned to this bin (1):
- Peaxi162Scf00192g01619

MapMan bin: RNA processing > ribonuclease activities > RNA-dependent RNase P complex > component POP1
Identifier: 16.6.3.1
Parent bin: RNA processing > ribonuclease activities > RNA-dependent RNase P complex
